# External stimuli response > virus > tobamovirus multiplication > small GTPase (ARL8)

Organism: Eucalyptus grandis
Source: MapMan bin assignment (PLAZA 5.0)

Genes assigned to this bin (2):
- LOC104418438 (ADP-ribosylation factor-like protein 8a)
- LOC104422167 (ADP-ribosylation factor-like protein 8c)

Identifier: 26.11.2.4
Parent bin: External stimuli response > virus > tobamovirus multiplication
